Pathway: Fluorobenzoate degradation - Sulfolobus acidocaldarius SUSAZ
KEGG pathway sacs00364
Organism: Sulfolobus acidocaldarius SUSAZ (Prokaryotes > Archaea > Thermoproteota > Sulfolobus)
Derived from the reference map by orthology, which does not show that the pathway is active here.
Class: Metabolism > Xenobiotics biodegradation and metabolism

Reactions:
* 2-Bromomaleylacetate => 2-Maleylacetate. 2-Bromomaleylacetate + NADH + H+ <=> 2-Maleylacetate + NAD+ + Bromide (R07781, EC 1.3.1.32). Catalysed by maleylacetate reductase: SUSAZ_05060.
* 5-Fluoromuconolactone => 2-Maleylacetate. 5-Fluoromuconolactone + H2O <=> 2-Maleylacetate + Hydrofluoric acid (R08120, EC 3.1.1.45). Catalysed by carboxymethylenebutenolidase: SUSAZ_08160.
* 4-Fluoromuconolactone => 2-Maleylacetate. 4-Fluoromuconolactone + H2O <=> 2-Maleylacetate + Hydrofluoric acid (R08121, EC 3.1.1.45). Catalysed by carboxymethylenebutenolidase: SUSAZ_08160.
